Organism: Actinomadura litoris. Proteins placed by automatic annotation (unreviewed entries).

Sub-pathway: FAD from FMN
Step 1 of 1: FAD synthase (EC 2.7.7.2); riboflavin kinase (EC 2.7.1.26). Genes: GNZ18_26135 (A0A7K1L6M1)
  FMN + ATP + H(+) = FAD + diphosphate [RHEA:17237]
  riboflavin + ATP = FMN + ADP + H(+) [RHEA:14357]

Pathway: FAD biosynthesis (cofactor biosynthesis) in Actinomadura litoris.
